# Carbon fixation pathways in prokaryotes - Chryseobacterium indologenes
KEGG pathway cio00720
Organism: Chryseobacterium indologenes (Prokaryotes > Bacteria > Bacteroidota > Chryseobacterium)
Projected from a reference pathway through KEGG orthologs, so not all of it need apply to this organism.
Class: Metabolism > Energy metabolism

Carbon fixation is an important pathway for autotrophs living in various environments. Plants and cyanobacteria fix CO2 as organic compounds using solar energy mainly by the reductive pentose phosphate cycle (also called Calvin cycle, Calvin-Benson cycle, or Calvin-Benson-Bassham cycle). There are, at least, five additional carbon fixation pathways known to exist in autotrophic bacteria and archaea, which differ in reducing compounds, energy source, and oxygen sensitivity of enzymes. (i) The reductive citric acid cycle (Arnon-Buchanan cycle) is found in microaerophiles and anaerobes, such as green sulfur bacteria. In one complete turn of this cycle, four molecules of CO2 are fixed by the enzymes that are sensitive to oxygen, resulting in the production of one molecule of oxaloacetate, which is itself an intermediate of the cycle. (ii) The reductive acetyl-CoA pathway (Wood-Ljungdahl pathway) is found in strictly anaerobic bacteria and archaea (Proteobacteria, Planctomycetes, Spirochaetes, and Euryarchaeota), some of which are methane-forming. A bifunctional enzyme, carbon monoxide dehydrogenase/acetyl-CoA synthase, catalyzes the reactions from CO2 to CO and from CO2 to a methyl group, and then to generate acetyl-CoA. (iii) The 3-hydroxypropionate bicycle is found in some green non-sulphur bacteria of the family Chloroflexaceae. In one complete turn of this bicycle, three molecules of bicarbonate are converted into one molecule of pyruvate. In addition, this bicycle provides the secondary benefit of useful intermediates for biosynthesis: acetyl-CoA, glyoxylate, and succinyl-CoA. (iv) The hydroxypropionate-hydroxybutyrate cycle is found in aerobic Crenarchaeota, Acidianus, Metallosphaera, and Sulfolobales. Some of the intermediates and the carboxylation reactions are the same as in the 3-hydroxypropionate bicycle. One complete turn of this cycle generates two molecules of acetyl-CoA, one of which is reutilized in the the cycle and the other is removed for cell material biosynthesis. (v) The dicarboxylate-hydroxybutyrate cycle was named after its intermediates: succinate (a kind of dicarboxylate) and hydroxybutyrate. This cycle has been found only in Ignicoccus hospitals, a strictly anaerobic hyperthermophilic archaea. Recent genome study suggests that this cycle may exist in Desulfurococcales (to which Ignicoccus belongs) and Thermoproteales (a taxon close to the origin of archaea). The first half of the cycle, from acetyl-CoA to succinate-CoA, corresponds to the reductive citric acid cycle and the latter half of the cycle, from succinate-CoA to two molecules of acetyl-CoA, corresponds to the hydroxypropionate-hydroxybutyrate cycle.

Reductive citrate cycle (Arnon-Buchanan cycle) (module M00173, partly present):
(1) Acetyl-CoA => Pyruvate. Reaction R01196 or R10866. No gene is listed for this step.
(2) Pyruvate => Phosphoenolpyruvate. Reaction R00199 or R00206. No gene is listed for this step.
(3) Phosphoenolpyruvate => Oxaloacetate. Orthophosphate + Oxaloacetate <=> H2O + Phosphoenolpyruvate + CO2 (R00345, EC 4.1.1.31). Catalysed by phosphoenolpyruvate carboxylase: CEQ15_03110.
(4) Oxaloacetate => (S)-Malate. (S)-Malate + NAD+ <=> Oxaloacetate + NADH + H+ (R00342, EC 1.1.1.37). Catalysed by malate dehydrogenase: CEQ15_13015.
(5) (S)-Malate <=> Fumarate. (S)-Malate <=> Fumarate + H2O (R01082, EC 4.2.1.2). Catalysed by fumarate hydratase, class I: CEQ15_17230; fumarate hydratase, class II: fumC (CEQ15_17235).
(6) Fumarate <=> Succinate. Quinone + Succinate <=> Hydroquinone + Fumarate (R02164, EC 1.3.5.1). Catalysed by succinate dehydrogenase flavoprotein subunit: CEQ15_13050, CEQ15_15780; succinate dehydrogenase iron-sulfur subunit: CEQ15_13055, CEQ15_15775; succinate dehydrogenase cytochrome b subunit: CEQ15_13045, CEQ15_15785.
(7) Succinate => Succinyl-CoA. ATP + Succinate + CoA <=> ADP + Orthophosphate + Succinyl-CoA (R00405, EC 6.2.1.5). Catalysed by succinyl-CoA synthetase alpha subunit: CEQ15_13355; succinyl-CoA synthetase beta subunit: CEQ15_14860.
(8) Succinyl-CoA => 2-Oxoglutarate. Reaction R01197. No gene is listed for this step.
(9) 2-Oxoglutarate => Isocitrate. Isocitrate + NADP+ <=> 2-Oxoglutarate + CO2 + NADPH + H+ (R00267, EC 1.1.1.42). Catalysed by isocitrate dehydrogenase: CEQ15_09700.
(10) Isocitrate => cis-Aconitate. Isocitrate <=> cis-Aconitate + H2O (R01900, EC 4.2.1.3). Catalysed by aconitate hydratase 2 / 2-methylisocitrate dehydratase: CEQ15_16885; aconitate hydratase A / 2-methylisocitrate dehydratase: CEQ15_16890.
(11) cis-Aconitate => Citrate. Citrate <=> cis-Aconitate + H2O (R01325, EC 4.2.1.3). Catalysed by aconitate hydratase 2 / 2-methylisocitrate dehydratase: CEQ15_16885; aconitate hydratase A / 2-methylisocitrate dehydratase: CEQ15_16890.
(12) Citrate => (3S)-Citryl-CoA. Reaction R01322. No gene is listed for this step.
(13) (3S)-Citryl-CoA => Oxaloacetate + Acetyl-CoA. Reaction R00354. No gene is listed for this step.

Further reactions:
  Acetyl-CoA => Malonyl-CoA. ATP + Acetyl-CoA + HCO3- <=> ADP + Orthophosphate + Malonyl-CoA (R00742, EC 6.4.1.2). Catalysed by acetyl-CoA carboxylase, biotin carboxylase subunit: accC (CEQ15_16065); acetyl-CoA carboxylase carboxyl transferase subunit alpha: CEQ15_16110; acetyl-CoA carboxylase carboxyl transferase subunit beta: accD (CEQ15_18450); acetyl-CoA carboxylase biotin carboxyl carrier protein: CEQ15_16060.
  (S)-Methylmalonyl-CoA => (R)-Methylmalonyl-CoA. (R)-Methylmalonyl-CoA <=> (S)-Methylmalonyl-CoA (R02765, EC 5.1.99.1). Catalysed by methylmalonyl-CoA/ethylmalonyl-CoA epimerase: mce (CEQ15_21960).
  (R)-Methylmalonyl-CoA <=> Succinyl-CoA (R00833, EC 5.4.99.2). Catalysed by methylmalonyl-CoA mutase: CEQ15_07625, CEQ15_17180.
  Acetoacetyl-CoA => Acetyl-CoA. 2 Acetyl-CoA <=> CoA + Acetoacetyl-CoA (R00238, EC 2.3.1.9). Catalysed by acetyl-CoA C-acetyltransferase: CEQ15_05265, CEQ15_07555, CEQ15_19200.
  10-Formyltetrahydrofolate => 5,10-Methenyltetrahydrofolate. 5,10-Methenyltetrahydrofolate + H2O <=> 10-Formyltetrahydrofolate + H+ (R01655, EC 3.5.4.9). Catalysed by methylenetetrahydrofolate dehydrogenase (NADP+) / methenyltetrahydrofolate cyclohydrolase: CEQ15_17085.
  5,10-Methenyltetrahydrofolate => 5,10-Methylenetetrahydrofolate. 5,10-Methylenetetrahydrofolate + NADP+ <=> 5,10-Methenyltetrahydrofolate + NADPH (R01220, EC 1.5.1.5). Catalysed by methylenetetrahydrofolate dehydrogenase (NADP+) / methenyltetrahydrofolate cyclohydrolase: CEQ15_17085.
  5,10-Methylenetetrahydrofolate => 5-Methyltetrahydrofolate. 5-Methyltetrahydrofolate + NAD+ <=> 5,10-Methylenetetrahydrofolate + NADH + H+ (R07168, EC 1.5.1.54). Catalysed by methylenetetrahydrofolate reductase (NADH): metF (CEQ15_20765).
  Acetate => Acetyl-CoA. ATP + Acetate + CoA <=> AMP + Diphosphate + Acetyl-CoA (R00235, EC 6.2.1.1). Catalysed by acetyl-CoA synthetase: acs (CEQ15_03265).
